KBase model GCF_001023575.1: Peptidoglycan biosynthesis
Organism: Actinobacteria bacterium IMCC26256
7 reactions and 4 genes.
The model file names no subsystems; reactions are grouped by the subsystem or pathway that their identifiers have in BiGG, VMH, KEGG or MetaCyc, so a group may be only a fragment of its pathway.

reaction | equation | compartment | EC | gene rule | PMID
Undecaprenyl-diphosphate phosphohydrolase | H2O + Bactoprenyl diphosphate => Phosphate + 2 H+ + Undecaprenylphosphate | cytosol | 3.6.1.27 | IMCC26256_RS01530 | -
UDPMurAc(oyl-L-Ala-D-gamma-Glu-L-Lys-D-Ala-D-Ala):undecaprenyl-phosphate phospho-N-acetylmuramoyl-pentapeptide-transferase | Undecaprenylphosphate + UDPMurAc(oyl-L-Ala-D-gamma-Glu-L-Lys-D-Ala-D-Ala) <=> UMP + MurAc(oyl-L-Ala-D-gamma-Glu-L-Lys-D-Ala-D-Ala)-diphospho- undecaprenol | cytosol | 2.7.8.13 | IMCC26256_RS04695 | -
UDP-N-acetylmuramoyl-L-alanyl-gamma-D-glutamyl-meso-2,6-diaminopimeloyl-D-alanyl-D-alanine:undecaprenyl-phosphate phospho-N-acetylmuramoyl-pentapeptide-transferase | Undecaprenylphosphate + UDP-N-acetylmuramoyl-L-alanyl-D-glutamyl-6-carboxy-L-lysyl-D-alanyl- D-alanine <=> UMP + Undecaprenyl-diphospho-N-acetylmuramoyl-L-alanyl-D-glutamyl-meso-2-6-diaminopimeloyl-D-alanyl-D-alanine | cytosol | 2.7.8.13 | IMCC26256_RS04695 | -
UDP-N-acetyl-D-glucosamine:undecaprenyl-diphospho-N-acetylmuramoyl-L-alanyl-gamma-D-glutamyl-meso-2,6-diaminopimeloyl-D-alanyl-D-alanine 4-beta-N-acetylglucosaminlytransferase | UDP-N-acetylglucosamine + Undecaprenyl-diphospho-N-acetylmuramoyl-L-alanyl-D-glutamyl-meso-2-6-diaminopimeloyl-D-alanyl-D-alanine <=> UDP + Undecaprenyl-diphospho-N-acetylmuramoyl--N-acetylglucosamine-L-ala-D-glu-meso-2-6-diaminopimeloyl-D-ala-D-ala | cytosol | 2.4.1.227 | IMCC26256_RS04715 | -
Undecaprenyl-diphospho-N-acetylmuramoyl-(N-acetylglucosamine)- | ATP + NH3 + Undecaprenyl-diphospho-N-acetylmuramoyl--N-acetylglucosamine-L-ala-D-glu-meso-2-6-diaminopimeloyl-D-ala-D-ala => ADP + Phosphate + H+ + Undecaprenyl-diphospho-N-acetylmuramoyl-(N-acetylglucosamine)-L-alanyl-D-glutaminyl-meso-2,6-diaminopimeloyl-D-alanyl-D-alanine | cytosol | 6.3.1.2 | IMCC26256_RS00990 | -
UDP-N-acetyl-D-glucosamine:N-acetyl-alpha-D-muramyl(oyl-L-Ala-gamma-D-Glu-L-Lys-D-Ala-D-Ala)-diphosphoundecaprenol 4-beta-N-acetylglucosaminlytransferase | UDP-N-acetylglucosamine + MurAc(oyl-L-Ala-D-gamma-Glu-L-Lys-D-Ala-D-Ala)-diphospho- undecaprenol <=> UDP + Undecaprenyl-diphospho-N-acetylmuramoyl-(N-acetylglucosamine)-L-alanyl-gamma-D-glutamyl-L-lysyl-D-alanyl-D-alanine | cytosol | 2.4.1.227 | IMCC26256_RS04715 | -
Undecaprenyl-diphospho-N-acetylmuramoyl-(N-acetylglucosamine)-L-alanyl-gamma-D-glutamyl-L-lysyl-D-alanyl-D-alanine:ammonia ligase (ADP-forming) | ATP + NH3 + Undecaprenyl-diphospho-N-acetylmuramoyl-(N-acetylglucosamine)-L-alanyl-gamma-D-glutamyl-L-lysyl-D-alanyl-D-alanine => ADP + Phosphate + H+ + Undecaprenyl-diphospho-N-acetylmuramoyl-(N-acetylglucosamine)-L-alanyl-D-isoglutaminyl-L-lysyl-D-alanyl-D-alanine | cytosol | 6.3.5.- | IMCC26256_RS00990 | -